One subsystem of EMBL GEMs Chromobacterium amazonense DSM 26508, a genome-scale metabolic model of Chromobacterium amazonense DSM 26508: 33 reactions and 27 genes.
The model file names no subsystems; reactions are grouped by the subsystem or pathway that their identifiers have in BiGG, VMH, KEGG or MetaCyc, so a group may be only a fragment of its pathway.

1. D-alanine-D-alanine dipeptidase, EC 3.4.13.22
   D-Alanyl-D-alanine + H2O -> 2 D-Alanine  (cytosol)
   Genes: WP_071108958.1

2. L-alanyl-gamma-glutamate epimerase, EC 5.1.1.20
   L-alanine-D-glutamate <-> L-alanine-L-glutamate  (cytosol)

3. L-alanyl-gamma-L-glutamate peptidase, EC 3.4.13.18
   L-alanine-L-glutamate + H2O -> L-Alanine + L-Glutamate  (cytosol)
   Genes: WP_071108583.1

4. Murein D,D-endopeptidase (murein5px4p) (periplasm)
   H2O + Two disacharide linked murein units, pentapeptide crosslinked tetrapeptide (A2pm->D-ala) (middle of chain) -> Two linked disacharide pentapeptide and tetrapeptide murein units (uncrosslinked, middle of chain)  (periplasm)
   Genes: WP_071108802.1 or WP_071109208.1

5. Murein D,D-endopeptidase (murein4px4px4p) (periplasm)
   H2O + Three disacharide linked murein units (tetrapeptide crosslinked tetrapeptide (A2pm->D-ala) & tetrapeptide corsslinked tetrapeptide (A2pm->D-ala)) (middle of chain) -> Three disacharide linked murein units (tetrapeptide crosslinked tetrapeptide (A2pm->D-ala), one uncrosslinked tetrapaptide) (middle of chain)  (periplasm)
   Genes: WP_071108802.1 or WP_071109208.1

6. Murein lytic transglycosylase (murein4px4p4p) (periplasm)
   Three disacharide linked murein units (tetrapeptide crosslinked tetrapeptide (A2pm->D-ala), one uncrosslinked tetrapaptide) (middle of chain) -> N-Acetyl-D-glucosamine(anhydrous)N-Acetylmuramyl-tetrapeptide + Two disacharide linked murein units, tetrapeptide corsslinked tetrapeptide (A2pm->D-ala) (middle of chain)  (periplasm)
   Genes: WP_071108508.1 or WP_071109144.1 or WP_071109577.1 or WP_071109771.1 or WP_071110135.1 or WP_083341009.1

7. N-Acetyl-D-glucosamine(anhydrous)N-Acetylmuramyl-tetrapeptide amidase (periplasm)
   N-Acetyl-D-glucosamine(anhydrous)N-Acetylmuramyl-tetrapeptide + H2O -> L-alanine-D-glutamate-meso-2,6-diaminoheptanedioate-D-alanine + N-Acetyl-D-glucosamine(anhydrous)N-Acetylmuramic acid  (periplasm)
   Genes: WP_043621902.1 or WP_083341007.1

8. Tetrapeptide (LalaDgluMdapDala) transport via ABC system (periplasm)
   ATP [cytosol] + H2O [cytosol] + L-alanine-D-glutamate-meso-2,6-diaminoheptanedioate-D-alanine [periplasm] -> L-alanine-D-glutamate-meso-2,6-diaminoheptanedioate-D-alanine [cytosol] + ADP [cytosol] + H+ [cytosol] + Phosphate [cytosol]
   Genes: WP_043623842.1 and WP_043623845.1 and WP_071108686.1 and WP_071108687.1 and WP_071108688.1

9. Tetrapeptide L,D-carboxypeptidase
   L-alanine-D-glutamate-meso-2,6-diaminoheptanedioate-D-alanine + H2O -> L-alanine-D-glutamate-meso-2,6-diaminoheptanedioate + D-Alanine  (cytosol)
   Genes: WP_071108864.1

10. UDP-N-acetylmuramate:L-alanyl-gamma-D-glutamyl-meso-diaminopimelate ligase
   L-alanine-D-glutamate-meso-2,6-diaminoheptanedioate + ATP + UDP-N-acetylmuramate -> ADP + H+ + Phosphate + UDP-N-acetylmuramoyl-L-alanyl-D-gamma-glutamyl-meso-2,6-diaminopimelate  (cytosol)
   Genes: WP_071109397.1

11. UDP-N-acetylmuramate:L-alanyl-gamma-D-glutamyl-meso-diaminopimelate-D-alanine ligase
   L-alanine-D-glutamate-meso-2,6-diaminoheptanedioate-D-alanine + ATP + UDP-N-acetylmuramate -> ADP + H+ + Phosphate + UDP-N-acetylmuramoyl-L-alanyl-D-gamma-glutamyl-meso-2,6-diaminopimelate-D-alanine  (cytosol)
   Genes: WP_071109397.1

12. UDP-N-acetylmuramoyl-L-alanyl-D-gamma-glutamyl-meso-2,6-diaminopimelate-D-alanine L,D-carboxypeptidase
   H2O + UDP-N-acetylmuramoyl-L-alanyl-D-gamma-glutamyl-meso-2,6-diaminopimelate-D-alanine -> D-Alanine + UDP-N-acetylmuramoyl-L-alanyl-D-gamma-glutamyl-meso-2,6-diaminopimelate  (cytosol)
   Genes: WP_071108864.1

13. GlcNAc-anhMurNAc transport in via proton symport (periplasm)
   N-Acetyl-D-glucosamine(anhydrous)N-Acetylmuramic acid [periplasm] + H+ [periplasm] -> N-Acetyl-D-glucosamine(anhydrous)N-Acetylmuramic acid [cytosol] + H+ [cytosol]
   Genes: WP_071109901.1

14. N-Acetyl-D-glucosamine(anhydrous)N-Acetylmuramyl beta -1,4-N-acetylglucosaminidase
   N-Acetyl-D-glucosamine(anhydrous)N-Acetylmuramic acid + H2O -> N-Acetyl-D-glucosamine + 1,6-anhydrous-N-Acetylmuramate  (cytosol)
   Genes: WP_071110440.1 or WP_071110721.1

15. N-acetylglucosamine kinase, EC 2.7.1.59
   N-Acetyl-D-glucosamine + ATP -> N-Acetyl-D-glucosamine 6-phosphate + ADP + H+  (cytosol)

16. 1,6-anhydrous-N-Acetylmuramate kinase
   1,6-anhydrous-N-Acetylmuramate + ATP + H2O -> N-acetylmuramate 6-phosphate + ADP + H+  (cytosol)
   Genes: WP_071108928.1

17. GlcNAc-anhMurNAc tetrapeptide transport in via proton symport (periplasm)
   N-Acetyl-D-glucosamine(anhydrous)N-Acetylmuramyl-tetrapeptide [periplasm] + H+ [periplasm] -> N-Acetyl-D-glucosamine(anhydrous)N-Acetylmuramyl-tetrapeptide [cytosol] + H+ [cytosol]
   Genes: WP_071109901.1

18. N-Acetyl-D-glucosamine(anhydrous)N-Acetylmuramyl-tetrapeptide amidase
   N-Acetyl-D-glucosamine(anhydrous)N-Acetylmuramyl-tetrapeptide + H2O -> L-alanine-D-glutamate-meso-2,6-diaminoheptanedioate-D-alanine + N-Acetyl-D-glucosamine(anhydrous)N-Acetylmuramic acid  (cytosol)
   Genes: WP_071109764.1 or WP_083341007.1

19. N-Acetyl-D-glucosamine(anhydrous)N-Acetylmuramyl-tetrapeptide L,D-carboxypeptidase
   N-Acetyl-D-glucosamine(anhydrous)N-Acetylmuramyl-tetrapeptide + H2O -> D-Alanine + N-Acetyl-D-glucosamine(anhydrous)N-Acetylmuramyl-tripeptide  (cytosol)
   Genes: WP_071108864.1

20. N-Acetyl-D-glucosamine(anhydrous)N-Acetylmuramyl-tripeptide amidase
   N-Acetyl-D-glucosamine(anhydrous)N-Acetylmuramyl-tripeptide + H2O -> L-alanine-D-glutamate-meso-2,6-diaminoheptanedioate + N-Acetyl-D-glucosamine(anhydrous)N-Acetylmuramic acid  (cytosol)
   Genes: WP_071109764.1 or WP_083341007.1

21. N-Acetyl-D-glucosamine(anhydrous)N-Acetylmuramyl-tripeptide beta -1,4-N-acetylglucosaminidase
   N-Acetyl-D-glucosamine(anhydrous)N-Acetylmuramyl-tripeptide + H2O -> N-Acetyl-D-glucosamine + 1,6-anhydrous-N-Acetylmuramyl-tripeptide  (cytosol)
   Genes: WP_071110440.1 or WP_071110721.1

22. Anhydrous-N-Acetylmuramyl-tripeptide amidase
   1,6-anhydrous-N-Acetylmuramyl-tripeptide + H2O -> L-alanine-D-glutamate-meso-2,6-diaminoheptanedioate + 1,6-anhydrous-N-Acetylmuramate  (cytosol)
   Genes: WP_071109764.1 or WP_083341007.1

23. N-Acetyl-D-glucosamine(anhydrous)N-Acetylmuramyl-tetrapeptide beta -1,4-N-acetylglucosaminidase
   N-Acetyl-D-glucosamine(anhydrous)N-Acetylmuramyl-tetrapeptide + H2O -> N-Acetyl-D-glucosamine + 1,6-anhydrous-N-Acetylmuramyl-tetrapeptide  (cytosol)
   Genes: WP_071110440.1 or WP_071110721.1

24. Anhydrous-N-Acetylmuramyl-tetrapeptide amidase
   1,6-anhydrous-N-Acetylmuramyl-tetrapeptide + H2O -> L-alanine-D-glutamate-meso-2,6-diaminoheptanedioate-D-alanine + 1,6-anhydrous-N-Acetylmuramate  (cytosol)
   Genes: WP_071109764.1 or WP_083341007.1

25. Anhydrous-N-Acetylmuramyl-tetrapeptide L,D-carboxypeptidase
   1,6-anhydrous-N-Acetylmuramyl-tetrapeptide + H2O -> D-Alanine + 1,6-anhydrous-N-Acetylmuramyl-tripeptide  (cytosol)
   Genes: WP_071108864.1

26. Murein D,D-endopeptidase (murein4px4p) (periplasm)
   H2O + Two disacharide linked murein units, tetrapeptide corsslinked tetrapeptide (A2pm->D-ala) (middle of chain) -> Two linked disacharide tetrapeptide murein units (uncrosslinked, middle of chain)  (periplasm)
   Genes: WP_071108802.1 or WP_071109208.1

27. Murein lytic transglycosylase (murein4p4p) (periplasm)
   Two linked disacharide tetrapeptide murein units (uncrosslinked, middle of chain) -> 2 N-Acetyl-D-glucosamine(anhydrous)N-Acetylmuramyl-tetrapeptide  (periplasm)
   Genes: WP_071108508.1 or WP_071109144.1 or WP_071109577.1 or WP_071109771.1 or WP_071110135.1 or WP_083341009.1

28. Murein L,D-endopeptidase (murein3px3p) (periplasm)
   H2O + Two disacharide linked murein units, tripeptide crosslinked tripeptide (A2pm->A2pm) (middle of chain) -> Two linked disacharide tripeptide murein units (uncrosslinked, middle of chain)  (periplasm)
   Genes: WP_071108927.1 or WP_071110008.1 or WP_071110899.1

29. Murein lytic transglycosylase (murein3p3p) (periplasm)
   Two linked disacharide tripeptide murein units (uncrosslinked, middle of chain) -> 2 N-Acetyl-D-glucosamine(anhydrous)N-Acetylmuramyl-tripeptide  (periplasm)
   Genes: WP_071108508.1 or WP_071109144.1 or WP_071109577.1 or WP_071109771.1 or WP_071110135.1 or WP_083341009.1

30. N-Acetyl-D-glucosamine(anhydrous)N-Acetylmuramyl-tripeptide amidase (periplasm)
   N-Acetyl-D-glucosamine(anhydrous)N-Acetylmuramyl-tripeptide + H2O -> L-alanine-D-glutamate-meso-2,6-diaminoheptanedioate + N-Acetyl-D-glucosamine(anhydrous)N-Acetylmuramic acid  (periplasm)
   Genes: WP_043621902.1 or WP_083341007.1

31. GlcNAc-anhMurNAc tripeptide transport in via proton symport (periplasm)
   N-Acetyl-D-glucosamine(anhydrous)N-Acetylmuramyl-tripeptide [periplasm] + H+ [periplasm] -> N-Acetyl-D-glucosamine(anhydrous)N-Acetylmuramyl-tripeptide [cytosol] + H+ [cytosol]
   Genes: WP_071109901.1

32. Murein L,D-endopeptidase (murein5px3p) (periplasm)
   H2O + Two disacharide linked murein units, pentapeptide corsslinked tripeptide (A2pm->A2pm) (middle of chain) -> Two linked disacharide pentapeptide and tripeptide murein units (uncrosslinked, middle of chain)  (periplasm)
   Genes: WP_071108927.1 or WP_071110008.1 or WP_071110899.1

33. Murein lytic transglycosylase (murein4p3p) (periplasm)
   Two linked disacharide tetrapeptide and tripeptide murein units (uncrosslinked, middle of chain) -> N-Acetyl-D-glucosamine(anhydrous)N-Acetylmuramyl-tripeptide + N-Acetyl-D-glucosamine(anhydrous)N-Acetylmuramyl-tetrapeptide  (periplasm)
   Genes: WP_071108508.1 or WP_071109144.1 or WP_071109577.1 or WP_071109771.1 or WP_071110135.1 or WP_083341009.1

Genes: WP_071108864.1, WP_043623842.1, WP_043623845.1, WP_071108686.1, WP_071108687.1, WP_071108688.1, WP_071109764.1, WP_083341007.1, WP_043621902.1, WP_071110440.1, WP_071110721.1, WP_071109901.1, WP_071108958.1, WP_071108928.1, WP_071108583.1, WP_071108802.1, WP_071109208.1, WP_071108927.1, WP_071110008.1, WP_071110899.1, WP_071108508.1, WP_071109144.1, WP_071109577.1, WP_071109771.1, WP_071110135.1, WP_083341009.1, WP_071109397.1

Subsystem: Murein Recycling